D-glucarate degradation in Roseateles saccharophilus

Class: Carbohydrate acid metabolism. Proteins placed by automatic annotation (unreviewed entries).

Sub-pathway: 2,5-dioxopentanoate from D-glucarate
Step 1 of 2: glucarate dehydratase (EC 4.2.1.40). Genes: EV671_101577 (A0A4R3UTM7)
  D-glucarate = 5-dehydro-4-deoxy-D-glucarate + H2O [RHEA:14573]
Step 2 of 2: 5-dehydro-4-deoxyglucarate dehydratase (EC 4.2.1.41). Genes: EV671_101576 (A0A4R3UZG7)
  5-dehydro-4-deoxy-D-glucarate + H(+) = 2,5-dioxopentanoate + CO2 + H2O [RHEA:24608]
